oleate biosynthesis I (plants)

Organism: Brassica oleracea var. capitata
Source: Boleracea_capitataCyc enzyme list, placed on PMN pathways by enzyme name (computationally predicted pathway/genome database)

Identifier: PWY-5147
Synonyms: stearoyl-ACP desaturation pathway
Pathway class: Oleate Biosynthesis
Part of: superpathway of fatty acid biosynthesis II (plant)
Linked pathways: a stearoyl-[acp] -> stearate biosynthesis II (bacteria and plants)
Evidence in the reference record: computational

Summary (from the reference record of this pathway):
In most plants, the primary products of the fatty acid biosynthesis pathway (fatty acid elongation -- saturated) are palmitoyl-ACP (16:0-ACP) and stearoyl-ACP (18:0-ACP) which give rise to the two commonly found saturated fatty acids palmitate (16:0) and stearate (18:0) respectively. In addition to saturated fatty acids, plants also produce a large amount of unsaturated fatty acids such as 16:1, 16:2, 16:3, 18:1, 18:2, and 18:3. Stearoyl-ACP desaturase (a delta9 desaturase) is ubiquitous to plants. It introduces the first double bond to stearoyl-ACP in generating oleoyl-ACP (18:1-ACP) which gives rise to oleate (18:1), the most common mono-unsaturated fatty acid. After free oleate and palmitate have been incorporated into lipids, additional double bounds are inserted to give rise to 16:1, 16:2, 16:3, 18:2, and 18:3 unsaturated fatty acids (glycolipid desaturation, phospholipid desaturation).

Reaction steps:
1. a stearoyl-[acp] + 2 reduced ferredoxin [iron-sulfur] cluster + dioxygen + 2 H+ => an oleoyl-[acp] + 2 oxidized ferredoxin [iron-sulfur] cluster + 2 H2O (EC 1.14.19.2; RXN-7903)
   enzyme: stearoyl-[acyl-carrier-protein] 9-desaturase, encoded by Bol030021, Bol021638, Bol029476, Bol019888, Bol019890
2. an oleoyl-[acp] + H2O => a soluble [acyl-carrier protein] + oleate + H+ (EC 3.1.2.14; 3.1.2.14-RXN)
   enzyme: Oleoyl-[acyl-carrier-protein] hydrolase, encoded by Bol006555, Bol021081, Bol040323, Bol042479, Bol041218, Bol028190, Bol031594
3. oleate + coenzyme A + ATP => oleoyl-CoA + AMP + diphosphate (EC 6.2.1.3; RXN-9644)
   enzyme: acyl-CoA synthetase, encoded by Bol027762, Bol026362, Bol029614, Bol042501, Bol006807, Bol011768, Bol009606

Genes (19): Bol030021, Bol021638, Bol029476, Bol019888, Bol019890, Bol006555, Bol021081, Bol040323, Bol042479, Bol041218, Bol028190, Bol031594, Bol027762, Bol026362, Bol029614, Bol042501, Bol006807, Bol011768, Bol009606
